L-valine biosynthesis in Methylobacterium gossipiicola

Class: Amino-acid biosynthesis. Proteins placed by automatic annotation (unreviewed entries).

Sub-pathway: L-valine from pyruvate
Step 1 of 4: acetolactate synthase (EC 2.2.1.6). Genes: SAMN05192565_10843 (A0A1I2TUJ5), SAMN05192565_10845 (A0A1I2TUN2)
  2 pyruvate + H(+) = (2S)-2-acetolactate + CO2 [RHEA:25249]
Step 2 of 4: ketol-acid reductoisomerase (NADP(+)) (EC 1.1.1.86); ketol-acid reductoisomerase [NAD(P)(+)] (EC 1.1.1.383). Genes: ilvC (SAMN05192565_10841, A0A1I2U0X2)
  (2R)-2,3-dihydroxy-3-methylbutanoate + NADP(+) = (2S)-2-acetolactate + NADPH + H(+) [RHEA:22068]
  (2R,3R)-2,3-dihydroxy-3-methylpentanoate + NADP(+) = (S)-2-ethyl-2-hydroxy-3-oxobutanoate + NADPH + H(+) [RHEA:13493]
Step 3 of 4: dihydroxy-acid dehydratase (EC 4.2.1.9). Genes: ilvD (SAMN05192565_101213, A0A1I2QTF8), ilvD (SAMN05192565_110107, A0A1I2UHS7)
  (2R,3R)-2,3-dihydroxy-3-methylpentanoate = (S)-3-methyl-2-oxopentanoate + H2O [RHEA:27694]
  (2R)-2,3-dihydroxy-3-methylbutanoate = 3-methyl-2-oxobutanoate + H2O [RHEA:24809]
Step 4 of 4: branched-chain-amino-acid transaminase (EC 2.6.1.42). Genes: ilvE (SAMN05192565_11039, A0A1I2UFG1)
  L-leucine + 2-oxoglutarate = 4-methyl-2-oxopentanoate + L-glutamate [RHEA:18321]
  L-isoleucine + 2-oxoglutarate = (S)-3-methyl-2-oxopentanoate + L-glutamate [RHEA:24801]
  L-valine + 2-oxoglutarate = 3-methyl-2-oxobutanoate + L-glutamate [RHEA:24813]
